# RNA processing > RNA surveillance > mRNA deadenylation-dependent decay > mRNA deadenylation > CCR4-NOT complex > component NOT4

Organism: Olea europaea
Source: MapMan bin assignment (PLAZA 5.0)

Genes assigned to this bin (5):
- Oeu058503.1
- Oeu047709.3
- Oeu017237.1
- Oeu058500.1
- Oeu062274.1

Identifier: 16.4.2.1.2.6
Parent bin: RNA processing > RNA surveillance > mRNA deadenylation-dependent decay > mRNA deadenylation > CCR4-NOT complex
